Path2Models BMID000000141467: D-Arginine and D-ornithine metabolism
Organism: Takifugu rubripes
3 reactions and 1 gene.
The model assigns no subsystems; reactions are grouped by the KEGG pathway of their KEGG reaction, so a group may be only a fragment of its pathway. Arrows are two-way because the pipeline did not curate directions.

reaction | equation | compartment | EC | gene rule | PMID
D-Ornithine:oxygen oxidoreductase (deaminating) | NH4(+) + 5-amino-2-oxopentanoic acid zwitterion + hydrogen peroxide ⇌ D-ornithinium(1+) + H2O + dioxygen | intracellular | 1.4.3.3 | LOC101077517 | -
D-Arginine:oxygen oxidoreductase (deaminating) | D-argininium(1+) + H2O + dioxygen ⇌ 5-guanidino-2-oxopentanoate + NH4(+) + hydrogen peroxide | intracellular | 1.4.3.3 | LOC101077517 | -
D-Ornithine:2-oxoglutarate aminotransferase | D-ornithinium(1+) + a 2-oxocarboxylate ⇌ 5-amino-2-oxopentanoic acid zwitterion + a D-amino acid | intracellular | 2.6.1.21 | LOC101077517 | -